# Vibrio alginolyticus FJV2

Carbohydrate-active enzymes of this genome, by CAZy family (locus or protein name [GenBank protein]).
Taxonomy ID: 663
Lineage: cellular organisms; Bacteria; Pseudomonadati; Pseudomonadota; Gammaproteobacteria; Vibrionales; Vibrionaceae; Vibrio; Vibrio harveyi group
Glycoside Hydrolases (GH) in 43 proteins; GlycosylTransferases (GT) in 37 proteins; Carbohydrate Esterases (CE) in 3 proteins; Auxiliary Activitys (AA) in 2 proteins; Carbohydrate-Binding Modules (CBM) in 20 proteins

GH1 (1): K6745_23525 (AscB) [ULF71175.1]
GH2 (1): K6745_16355 [ULF71329.1]
GH3 (1): K6745_02510 (NagZ) [ULF69371.1]
GH4 (2): K6745_17465 [ULF71537.1]; K6745_13125 [ULF68470.1]
GH8 (1): K6745_03925 (BcsZ) [ULF69614.1]
GH9 (1): K6745_12260 [ULF68332.1]
GH13 (7): K6745_22125 [ULF70913.1]; K6745_20785 [ULF70658.1]; K6745_00040 [ULF68903.1]; K6745_22225 [ULF70932.1]; K6745_03290 (TreC) [ULF69515.1]; K6745_19350 (AmyS) [ULF71899.1]; K6745_21995 [ULF70888.1]
GH18+CBM5 (1): K6745_22985 [ULF71078.1]
GH19+CBM5 (1): K6745_02890 [ULF69439.1]
GH20 (2): K6745_03605 [ULF69557.1]; K6745_12270 [ULF68334.1]
GH23 (5): K6745_12995 (MltC) [ULF68464.1]; K6745_03065 (MltF) [ULF69471.1]; K6745_15930 [ULF71249.1]; K6745_02540 (SltY) [ULF69377.1]; K6745_02565 [ULF70355.1]
GH23+CBM50+CBM50+CBM50 (1): K6745_11260 [ULF68146.1]
GH24 (1): K6745_09110 [ULF67739.1]
GH32 (1): K6745_16600 [ULF71376.1]
GH36 (1): K6745_05555 [ULF69923.1]
GH73 (1): K6745_03735 (FlgJ) [ULF70359.1]
GH77 (1): K6745_22140 (MalQ) [ULF70915.1]
GH94 (1): K6745_12275 [ULF68335.1]
GH102 (1): K6745_11655 (MltA) [ULF68223.1]
GH103 (1): K6745_04255 [ULF69680.1]
GHnc (5): K6745_04385 [ULF69703.1]; K6745_12510 [ULF68382.1]; K6745_07490 [ULF70385.1]; K6745_10135 (MltG) [ULF67932.1]; K6745_03335 [ULF69524.1]
GT1 (1): K6745_01655 [ULF69207.1]
GT2 (10): K6745_03915 (BcsA) [ULF69612.1]; K6745_01045 [ULF69089.1]; K6745_00895 [ULF69059.1]; K6745_04330 [ULF69693.1]; K6745_07180 [ULF70232.1]; K6745_00900 [ULF69060.1]; K6745_01055 [ULF69091.1]; K6745_01060 [ULF69092.1]; K6745_00945 [ULF69069.1]; K6745_09830 [ULF67873.1]
GT4 (8): K6745_01110 [ULF69102.1]; K6745_07185 [ULF70233.1]; K6745_07220 [ULF70240.1]; K6745_21110 [ULF70722.1]; K6745_01095 [ULF69099.1]; K6745_07215 [ULF70239.1]; K6745_21095 [ULF70719.1]; K6745_07210 [ULF70238.1]
GT5 (1): K6745_04960 (GlgA) [ULF69808.1]
GT9 (2): K6745_00905 [ULF69061.1]; K6745_00975 (WaaF) [ULF69075.1]
GT19 (1): K6745_11305 (LpxB) [ULF68155.1]
GT25 (1): K6745_00980 [ULF69076.1]
GT28 (1): K6745_02095 (MurG) [ULF69292.1]
GT30 (1): K6745_00970 (WaaA) [ULF69074.1]
GT32 (1): K6745_01050 [ULF69090.1]
GT35 (1): K6745_22145 [ULF70916.1]
GT51 (3): K6745_12325 (MrcB) [ULF68345.1]; K6745_13835 [ULF68593.1]; K6745_22130 (MtgA) [ULF70914.1]
GT119 (3): K6745_02090 (FtsW) [ULF69291.1]; K6745_22810 (RodA) [ULF71044.1]; K6745_03340 (RodA) [ULF69525.1]
GT121 (1): K6745_07200 [ULF70236.1]
GT122 (1): K6745_01040 [ULF69088.1]
GTnc (1): K6745_07195 [ULF70235.1]
CE4+CBM12+CBM12 (1): K6745_13145 [ULF68473.1]
CE9 (1): K6745_04035 (NagA) [ULF69636.1]
CE11 (1): K6745_02120 (LpxC) [ULF69297.1]
AA10+CBM5 (1): K6745_23090 [ULF71098.1]
AA10+CBM73 (1): K6745_22030 (GbpA) [ULF70895.1]
CBM5 (1): K6745_08075 [ULF67553.1]
CBM5+CBM73+GH18 (1): K6745_11500 [ULF68193.1]
CBM5+GH18+CBM5 (1): K6745_18460 [ULF71728.1]
CBM34+GH13 (1): K6745_10270 (MalZ) [ULF67958.1]
CBM41+CBM48+GH13 (1): K6745_22215 (PulA) [ULF70930.1]
CBM48+GH13 (2): K6745_22135 (GlgB) [ULF72003.1]; K6745_22245 (GlgX) [ULF70936.1]
CBM50 (3): K6745_12640 [ULF68397.1]; K6745_19995 [ULF70509.1]; K6745_15335 [ULF68834.1]
CBM50+CBM50+CBM50 (1): K6745_14150 [ULF68655.1]
CBM69 (1): K6745_22230 [ULF70933.1]